Organism: Simkania negevensis Z, genome GCF_000237205.1 (Chlamydiota); 3 of 8 orthologous groups of one pathway present.

- UbiE, Ubiquinone/menaquinone biosynthesis C-methylase UbiE/MenG (COG2226): SNE_RS00580 (WP_013935097.1, 257 aa), SNE_RS06930 (WP_231919492.1, 249 aa), SNE_RS07250 (WP_041419374.1, 186 aa), SNE_RS07370 (WP_013943763.1, 245 aa), SNE_RS07805 (WP_013943853.1, 233 aa), SNE_RS07930 (WP_013943878.1, 233 aa), SNE_RS12045 (WP_013935039.1, 276 aa), SNE_RS12065 (WP_013942347.1, 259 aa), SNE_RS12330 (WP_013943750.1, 265 aa)
- BioF, 7-keto-8-aminopelargonate synthetase (COG0156; EC 2.3.1.47): SNE_RS02665 (WP_065757300.1, 392 aa)
  6-carboxyhexanoyl-[ACP] + L-alanine + H(+) = (8S)-8-amino-7-oxononanoate + holo-[ACP] + CO2
- BirA2, Biotin-protein ligase (COG0340; EC 6.3.4.15): SNE_RS02125 (WP_013942660.1, 244 aa)
  biotin + L-lysyl-[protein] + ATP = N(6)-biotinyl-L-lysyl-[protein] + AMP + diphosphate + H(+)
Not found in this genome: CypX (COG2124), BioW (COG1424), BioA (COG0161), BioD (COG0132), BioB (COG0502)

Pathway or system: Biotin biosynthesis.
